Organism: Lactobacillus xujianguonis. Proteins placed by automatic annotation (unreviewed entries).

Sub-pathway: (S)-lactate from pyruvate
Step 1 of 1: L-lactate dehydrogenase (EC 1.1.1.27). Genes: ldh (EJK17_09375, A0A437ST72), ldh (EJK17_06160, A0A437SUZ3)
  (S)-lactate + NAD(+) = pyruvate + NADH + H(+) [RHEA:23444]

Pathway: pyruvate fermentation to lactate (fermentation) in Lactobacillus xujianguonis.
